# Protein modification > phosphorylation > TKL protein kinase superfamily > protein kinase (PERK-related)

Organism: Cenchrus purpureus
Source: MapMan bin assignment (PLAZA 5.0)

Genes assigned to this bin (4):
GWHGAORA004068 GWHGAORA043859 GWHGAORA032507 GWHGAORA039040

Identifier: 18.4.1.32
Parent bin: Protein modification > phosphorylation > TKL protein kinase superfamily
